IMP biosynthesis via salvage pathway in Ruegeria meonggei

Class: Purine metabolism. Proteins placed by automatic annotation (unreviewed entries).

Sub-pathway: IMP from hypoxanthine
Step 1 of 1: hypoxanthine phosphoribosyltransferase (EC 2.4.2.8). Genes: hpt (RUM8411_03474, A0A1X7A2M2)
  IMP + diphosphate = hypoxanthine + 5-phospho-alpha-D-ribose 1-diphosphate [RHEA:17973]
  GMP + diphosphate = guanine + 5-phospho-alpha-D-ribose 1-diphosphate [RHEA:25424]
